A KEGG organism pathway
Organism: Myotis yumanensis (Yuma myotis) (Eukaryotes > Animals > Mammals > Chiroptera)
Projected from a reference pathway through KEGG orthologs, so not all of it need apply to this organism.

## Reaction sequence 1 (genes listed for only part of it)
1) Keratan sulfate => (Gal)2 (GlcNAc)2 (S)3. Reaction R07805. No gene is listed for this step.
2) (Gal)2 (GlcNAc)2 (S)3 => (Gal)2 (GlcNAc)2 (S)2. G01945 + H2O <=> G01977 + Sulfate (R07806, EC 3.1.6.4). Catalysed by N-acetylgalactosamine-6-sulfatase: GALNS (138996791).
3) (Gal)2 (GlcNAc)2 (S)2 => (Gal)1 (GlcNAc)2 (S)2. G01977 + H2O <=> G13073 + D-Galactose (R07807, EC 3.2.1.23). Catalysed by beta-galactosidase: GLB1 (138992786).
4) (Gal)1 (GlcNAc)2 (S)2 => (Gal)1 (GlcNAc)2 (S)1. G13073 + H2O <=> G13074 + Sulfate (R07808, EC 3.1.6.14). Catalysed by N-acetylglucosamine-6-sulfatase: GNS (139006944).
5) (Gal)1 (GlcNAc)2 (S)1 => (Gal)1 (GlcNAc)1 (S)1. G13074 + H2O <=> G01391 + N-Acetyl-D-glucosamine (R07809, EC 3.2.1.52). Catalysed by hexosaminidase: HEXB (139008673), HEXA (139020848).
Alternative to steps 4-5: (Gal)1 (GlcNAc)2 (S)2 => (Gal)1 (GlcNAc)1 (S)1. G13073 + H2O <=> G01391 + N-Acetyl-D-glucosamine 6-sulfate (R07810, EC 3.2.1.52). Catalysed by hexosaminidase: HEXB, HEXA.

## Reaction sequence 2
1) (GalNAc)2 (GlcA)1 (S)2 => (GalNAc)2 (GlcA)1 (S)1. G12336 + H2O <=> G13043 + Sulfate (R07823, EC 3.1.6.12). Catalysed by arylsulfatase B: ARSB (139008701).
2) (GalNAc)2 (GlcA)1 (S)1 => DWA-2. G13043 + H2O <=> DWA-2 + N-Acetylgalactosamine (R07824, EC 3.2.1.35). Catalysed by hyaluronoglucosaminidase: HYAL2 (138992294), HYAL1 (138992482), HYAL3 (138992484), HYAL4 (139016813), SPAM1 (139016832).

## Reaction sequence 3 (genes listed for only part of it)
1) Heparan sulfate <=> (GlcA)2 (GlcN)1 (GlcNAc)1 (LIdoA)1 (S)4. Heparan sulfate + H2O <=> Heparan sulfate + G13034 (R07811, EC 3.2.1.166, 3.2.1.-). Catalysed by heparanase: HPSE (138994004); heparanase 2: HPSE2 (139021833).
2) (GlcA)2 (GlcN)1 (GlcNAc)1 (LIdoA)1 (S)4 => (GlcA)2 (GlcN)1 (GlcNAc)1 (LIdoA)1 (S)3. Reaction R07812. No gene is listed for this step.
3) (GlcA)2 (GlcN)1 (GlcNAc)1 (LIdoA)1 (S)3 => (GlcA)2 (GlcN)1 (GlcNAc)1 (S)3. G13035 + H2O <=> G13036 + L-Iduronic acid (R07813, EC 3.2.1.76). Catalysed by L-iduronidase: IDUA (138998573).
4) (GlcA)2 (GlcN)1 (GlcNAc)1 (S)3 => (GlcA)2 (GlcN)1 (GlcNAc)1 (S)2. G13036 + H2O <=> G13037 + Sulfate (R07814, EC 3.10.1.1). Catalysed by N-sulfoglucosamine sulfohydrolase: SGSH (138993719).
5) (GlcA)2 (GlcN)1 (GlcNAc)1 (S)2 => (GlcA)2 (GlcNAc)2 (S)2. Acetyl-CoA + G13037 <=> CoA + G13038 (R07815, EC 2.3.1.78). Catalysed by heparan-alpha-glucosaminide N-acetyltransferase: HGSNAT (139006040).
6) (GlcA)2 (GlcNAc)2 (S)2 => (GlcA)2 (GlcNAc)1 (S)2. G13038 + H2O <=> G13039 + N-Acetyl-D-glucosamine (R07816, EC 3.2.1.50). Catalysed by alpha-N-acetylglucosaminidase: NAGLU (138994396).
7) (GlcA)2 (GlcNAc)1 (S)2 => (GlcA)2 (GlcNAc)1 (S)1. Reaction R07817. No gene is listed for this step.
8) (GlcA)2 (GlcNAc)1 (S)1 => (GlcA)1 (GlcNAc)1 (S)1. G13040 + H2O <=> G09660 + D-Glucuronate (R07818, EC 3.2.1.31). Catalysed by beta-glucuronidase: 139006619, GUSB (139008998).
9) (GlcA)1 (GlcNAc)1 (S)1 => (GlcA)1 (GlcNAc)1. G09660 + H2O <=> G02632 + Sulfate (R07819, EC 3.1.6.14). Catalysed by N-acetylglucosamine-6-sulfatase: GNS.

## Further reactions
(GalNAc)2 (GlcA)1 (LIdoA)1 (S)2 => (GalNAc)2 (GlcA)1 (S)2. G13042 + H2O <=> G12336 + L-Iduronic acid (R07822, EC 3.2.1.76). Catalysed by L-iduronidase: IDUA.
(GalNAc)2 (GlcA)1 (S)2 => DWA-2. G12336 + H2O <=> DWA-2 + N-Acetylgalactosamine 4-sulfate (R07825, EC 3.2.1.35). Catalysed by hyaluronoglucosaminidase: HYAL2, HYAL1, HYAL3, HYAL4, SPAM1.
Hyaluronic acid => (GlcA)2 (GlcNAc)2. Hyaluronic acid + H2O <=> Hyaluronic acid + G00526 (R10905, EC 3.2.1.35). Catalysed by hyaluronoglucosaminidase: HYAL2, HYAL1, HYAL3, HYAL4, SPAM1.
(GlcA)2 (GlcNAc)2 => (GlcA)1 (GlcNAc)2. G00526 + H2O <=> G00711 + D-Glucuronate (R10830, EC 3.2.1.31). Catalysed by beta-glucuronidase: 139006619, GUSB.

The pathway described above: Glycosaminoglycan degradation - Myotis yumanensis (Yuma myotis)
KEGG pathway myum00531
Class: Metabolism > Glycan biosynthesis and metabolism

## Modules complete in this genome
Chondroitin sulfate degradation (M00077)
Keratan sulfate degradation (M00079)
